A KEGG organism pathway
Organism: Mycolicibacter sinensis (Prokaryotes > Bacteria > Actinomycetota > Mycolicibacter)
Genes are placed on KEGG's reference pathway by orthology. The organism may not use every step.

Reactions
  D-Glucose 1-phosphate => dTDP-glucose. dTTP + D-Glucose 1-phosphate <=> Diphosphate + dTDP-glucose (R02328, EC 2.7.7.24). Catalysed by glucose-1-phosphate thymidylyltransferase: rmlA (JDM601_0327).
  dTDP-glucose => dTDP-4-oxo-6-deoxy-D-glucose. dTDP-glucose <=> dTDP-4-oxo-6-deoxy-D-glucose + H2O (R06513, EC 4.2.1.46). Catalysed by dTDP-glucose 4,6-dehydratase: rmlB (JDM601_3287).

This pathway is Acarbose and validamycin biosynthesis - Mycolicibacter sinensis.
KEGG pathway mjd00525
Class: Metabolism > Biosynthesis of other secondary metabolites
